Cell cycle organisation > mitosis and meiosis > meiotic recombination > meiotic crossover > class I interference-sensitive crossover pathway > DNA helicase (RCK/MER3)
Micromonas commoda, MapMan bin assignment (PLAZA 5.0)

Identifier: 13.3.5.5.1.1
Parent bin: Cell cycle organisation > mitosis and meiosis > meiotic recombination > meiotic crossover > class I interference-sensitive crossover pathway

Genes assigned to this bin (1):
- MCO09G431
